One subsystem of AGORA2 Actinomyces georgiae DSM 6843, a genome-scale metabolic model of Actinomyces georgiae DSM 6843, version 2.01: 4 reactions and 4 genes.

reaction | equation | compartment | EC | gene rule | PMID
formimidoylglutamase | N-Formimidoyl-L-glutamate + H2O + H+ → Formamide + L-glutamate | cytosol | 3.5.3.8 | g.207006.CDS.1162 | -
Histidinol-phosphate aminotransferase (EC 2.6.1.9) | 2-Oxoglutarate + L-Histidinol phosphate ⇌ L-glutamate + 3-(Imidazol-4-yl)-2-oxopropyl phosphate | cytosol | 2.6.1.9 | unknown gene and g.207006.CDS.364 | -
1-(5-phosphoribosyl)-5-[(5-phosphoribosylamino)methylideneamino)imidazole-4-carboxamide isomerase | 1-(5-Phosphoribosyl)-5-[(5-phosphoribosylamino)methylideneamino]imidazole-4-carboxamide ⇌ 5-[(5-phospho-1-deoxyribulos-1-ylamino)methylideneamino]-1-(5-phosphoribosyl)imidazole-4-carboxamide | cytosol | 5.3.1.16 | g.207006.CDS.1848 | -
Urocanase | H2O + Urocanate → 4-Imidazolone-5-propanoate | cytosol | 4.2.1.49 | g.207006.CDS.1185 | -

Subsystem: Histidine metabolism